Pathway: Nicotinate and nicotinamide metabolism - Blattabacterium punctulatus
KEGG pathway bpun00760
Organism: Blattabacterium punctulatus (Prokaryotes > Bacteria > Bacteroidota > Blattabacterium)
Genes are placed on KEGG's reference pathway by orthology. The organism may not use every step.
Only part of this genome's gene assignments is listed here.
Class: Metabolism > Metabolism of cofactors and vitamins

## Reactions
* Deamino-NAD+ => NAD+. ATP + Deamino-NAD+ + Ammonia <=> AMP + Diphosphate + NAD+ (R00189, EC 6.3.1.5). Catalysed by NAD+ synthase: nadE (DM780_02700).
* Succinate semialdehyde => Succinate. Succinate semialdehyde + NAD+ + H2O <=> Succinate + NADH + H+ (R00713, EC 1.2.1.16). Catalysed by succinate-semialdehyde dehydrogenase / glutarate-semialdehyde dehydrogenase: DM780_00550.
* Succinate semialdehyde => Succinate. Succinate semialdehyde + NADP+ + H2O <=> Succinate + NADPH + H+ (R00714, EC 1.2.1.16, 1.2.1.79). Catalysed by succinate-semialdehyde dehydrogenase / glutarate-semialdehyde dehydrogenase: DM780_00550.
* Nicotinate D-ribonucleotide <=> Nicotinate. Nicotinate D-ribonucleotide + Diphosphate + ADP + Orthophosphate <=> Nicotinate + 5-Phospho-alpha-D-ribose 1-diphosphate + ATP + H2O + H+ (R01724, EC 6.3.4.21). Catalysed by nicotinate phosphoribosyltransferase: pncB (DM780_01005).
